Tetrahydrofolate interconversion in Geodermatophilus obscurus DSM 43160

Class: One-carbon metabolism. Proteins placed by automatic annotation (unreviewed entries).

Member: glycine hydroxymethyltransferase (EC 2.1.2.1). Genes: glyA (Gobs_2884, D2S7Q2), glyA (Gobs_3314, D2SAA3)
  (6R)-5,10-methylene-5,6,7,8-tetrahydrofolate + glycine + H2O = (6S)-5,6,7,8-tetrahydrofolate + L-serine [RHEA:15481]
Member: methylenetetrahydrofolate reductase (NADH) (EC 1.5.1.54); methylenetetrahydrofolate reductase [NAD(P)H] (EC 1.5.1.20). Genes: Gobs_2887 (D2S7Q5), Gobs_3307 (D2SA96)
  (6S)-5-methyl-5,6,7,8-tetrahydrofolate + NAD(+) = (6R)-5,10-methylene-5,6,7,8-tetrahydrofolate + NADH + H(+) [RHEA:19821]
Member: methylenetetrahydrofolate dehydrogenase (NADP(+)) (EC 1.5.1.5); methenyltetrahydrofolate cyclohydrolase (EC 3.5.4.9). Genes: folD (Gobs_2877, D2S7P5)
  (6R)-5,10-methylene-5,6,7,8-tetrahydrofolate + NADP(+) = (6R)-5,10-methenyltetrahydrofolate + NADPH [RHEA:22812]
  (6R)-5,10-methenyltetrahydrofolate + H2O = (6R)-10-formyltetrahydrofolate + H(+) [RHEA:23700]
Member: methenyltetrahydrofolate cyclohydrolase (EC 3.5.4.9); methylenetetrahydrofolate dehydrogenase (NADP(+)) (EC 1.5.1.5). Genes: folD (Gobs_4416, D2SGA2)
  (6R)-5,10-methenyltetrahydrofolate + H2O = (6R)-10-formyltetrahydrofolate + H(+) [RHEA:23700]
  (6R)-5,10-methylene-5,6,7,8-tetrahydrofolate + NADP(+) = (6R)-5,10-methenyltetrahydrofolate + NADPH [RHEA:22812]
